Cladorrhinum samala PSN324 v1.0 (Clasam1)
=========================================

Carbohydrate-active enzymes of this genome, by CAZy family (JGI protein ids).
Taxonomy ID: 585594
Lineage: cellular organisms; Eukaryota; Opisthokonta; Fungi; Dikarya; Ascomycota; saccharomyceta; Pezizomycotina; leotiomyceta; sordariomyceta; Sordariomycetes; Sordariomycetidae; Sordariales; Podosporaceae; Cladorrhinum
PMID: 37820761
Glycoside Hydrolases (GH) in 231 proteins; GlycosylTransferases (GT) in 94 proteins; Polysaccharide Lyases (PL) in 10 proteins; Carbohydrate Esterases (CE) in 33 proteins; Auxiliary Activitys (AA) in 103 proteins; Carbohydrate-Binding Modules (CBM) in 69 proteins

GH1
  202552
GH2
  10654
  338367
  286032
  327801
  330364
  343295
  342337
  208606
  200038
GH3
  29874
  303467
  303933
  337412
  218954
  345952
  215485
  233782
  292674
  172201
  196703
  328440
  88098
GH5
  200335
  177411
  249231
  264799
  159485
  270800
  218187
  326631
  229647
  263401
GH5+CE3
  308866
GH6
  166879
  310941
  166474
GH6+CBM1
  188886
GH7
  216627
  179781
  343871
  165788
  325868
  176214
GH7+CBM1
  321548
GH10
  348250
  315647
  215532
  213135
  186719
  285219
GH10+CBM1
  183418
GH11
  310194
  98399
  256389
  303994
  247903
  283774
  186156
  248943
GH11+CBM1
  188306
GH12
  225145
  54345
GH13
  262938
  196824
  202514
  319815
  337282
GH13+CBM20
  349271
GH13+GH133
  248391
GH13+GT5
  220584
  293673
GH15
  350322
GH15+CBM20
  179133
  340981
GH16
  170248
  199926
  269225
  304203
  196764
  220498
  339730
  323272
  192887
  264427
  257435
  231245
  174166
GH16+CBM1
  306929
GH17
  270436
  156591
  110468
  215972
  324784
GH18
  308454
  349348
  183452
  314836
  282794
  314908
  282707
  110921
  324301
  213545
GH18+CBM50
  263904
GH20
  33297
GH24
  308799
GH27
  168209
  184046
  184026
GH28
  340747
  217942
GH30
  238372
  304193
GH31
  337570
  276889
  305790
  193305
GH35
  339345
GH36
  286740
GH37
  85245
  292666
GH38
  11755
GH43
  282461
  302707
  267972
  237022
  307810
  311911
  10826
GH43+CBM35
  336784
GH43+CBM42
  180847
GH43+CBM6
  257176
GH43+CBM91
  316296
  17908
GH43+CBMnc
  340431
GH45
  343744
GH45+CBM1
  231089
GH47
  339206
  302035
  345869
  307939
  196052
  343776
  271019
  295600
GH51
  185502
GH53
  339452
GH55
  222689
  327612
  321212
  183160
  258135
  325001
  295015
  236482
  264197
GH62
  307528
  253415
GH62+CBM1
  184063
GH63
  202050
  318348
GH64
  2772
GH67
  194799
GH71
  258929
  218580
GH71+CBM24+CBM24+CBM24
  312319
GH72
  267822
  202305
  108849
  15466
GH72+CBM43
  257927
GH74+CBM1
  208311
GH75
  139454
GH76
  81712
  335150
  336900
  174091
  41966
  40942
  138917
  224751
GH78
  210845
GH79
  210783
  199832
  346673
GH81
  211796
GH92
  333108
  346132
GH93
  326216
  345282
  167011
GH94
  97104
GH95
  184102
GH105
  219710
GH114
  298790
  306877
GH115
  336963
  333260
  329426
GH125
  331685
  77072
  224199
  262671
GH128
  272712
  169089
GH131
  329113
GH131+CBM1
  318307
GH132
  76418
  98326
GH135
  180210
GH146
  316203
GH152
  329991
GH154
  333284
GHnc
  84694
  282348
  336396
  290603
  48807
  269822
  194568
GT1
  35761
  314352
  209609
  336560
  279826
  171535
  189025
  304311
  324921
  270578
GT2
  54347
  294477
  282518
  169703
  11091
  84828
  265099
  258485
  262748
  281241
  324400
  259584
  339224
  255160
GT3
  165428
GT4
  317205
  332790
  318259
  167502
  331576
  79969
GT8
  274250
  324471
  16892
  299913
GT15
  171028
  92577
  276935
  187056
  318224
GT17
  52602
GT20
  170091
  9001
  259930
GT21
  196259
GT22
  271349
  301981
  263981
  336131
GT24
  295269
GT31
  333998
  326820
  224493
GT32
  108153
  308718
  257413
  221407
  221527
GT33
  333118
GT34
  258521
  180503
GT35
  259524
GT39
  88436
  258460
  320880
GT41
  4284
GT48
  285611
GT50
  206703
GT55
  322371
GT57
  309350
  262558
GT58
  43282
GT59
  168812
GT62
  48771
  249194
  296512
GT66
  204414
GT69
  193963
GT71
  255402
GT76
  10692
GT90
  268309
  349349
  61091
  183703
GT139
  234983
GTnc
  77516
  262746
  228882
  276171
  246901
  48325
  43853
PL1
  295102
  325885
  324841
  165740
PL1+CBM1
  288590
PL3
  317728
PL4
  319337
  192549
PL20
  185691
PL42
  219368
CE1
  299634
  347520
  220256
  100049
  343453
CE1+CBM1
  249595
  325747
CE3
  310996
  176165
CE4
  303149
  319250
CE5
  142516
  307163
  170051
  283455
CE5+CBM1
  254374
CE8
  208326
CE9
  328864
CE12
  218532
CE15
  294507
  320415
  180444
  174958
  302699
CE16
  201712
  307527
  295106
CEnc
  192405
AA1
  104031
  235238
  318409
  313440
  191059
  340176
  326534
  175537
  259843
  332645
  326203
  296746
  184556
AA2
  262511
  256755
AA3
  286629
  230382
  335612
  339892
  200272
  203559
  296352
  331289
  225382
  344258
  206750
  228893
  325780
  313036
  292948
  337971
  340645
  228259
  344013
  254002
  336436
  210558
  190230
  179794
  303989
AA4
  327129
  293607
AA5
  262461
AA6
  338457
AA7
  215529
  310693
AA8
  327383
  170844
  282342
  286038
  169784
  293266
  286674
AA8+AA3
  318663
AA8+AA3+CBM1
  312487
AA8+CBM50
  250094
AA9
  219055
  202265
  256214
  237838
  180624
  201649
  312144
  288990
  291729
  320568
  176359
  306938
  105941
  318667
  321183
  321855
  235882
  47804
  193197
  260636
  177874
  195341
  251629
  191160
  342701
  317478
  311585
  307776
AA9+CBM1
  185733
  179025
  288909
  221452
  292712
  341072
AA11
  80233
  271097
  186663
  308840
AA12
  333123
  177605
  215702
  305140
AA13+CBM20
  348061
AA16
  325811
  293563
CBM1
  330229
  158917
  304375
CBM1+CE15
  285855
CBM1+GH5
  189693
CBM1+GH6
  250922
CBM18+CBM18
  227771
CBM18+CBM18+CBM18
  171020
CBM18+CBM18+CBM18+CBM18+CBM18+CBM18+CBM18+CBM18+CBM18+CBM18+CBM18
  295757
CBM18+CBM18+GH18
  222456
  333195
CBM18+CE4+CBM18
  229057
CBM18+CE4+CBM18+CBM18
  270170
CBM18+GH16
  264504
CBM18+GH18
  337449
CBM21
  288469
CBM35+GH26
  284398
CBM48
  282263
  257632
CBM48+GH13
  302973
CBM50
  292708
  304608
  285259
CBM50+CBM18+CBM50
  253314
CBM50+CBM18+GH18
  313482
CBM50+CBM50
  258115
CBM50+CBM50+CBM50
  167980
CBM50+CBM50+CBM50+CBM50+CBM50
  295798
CBM52
  260711
  195884
  200753
CBM87+CE18
  180254
CBMnc
  305021